Pantothenate and CoA biosynthesis - Streptomyces tubbatahanensis
KEGG pathway stub00770
Organism: Streptomyces tubbatahanensis (Prokaryotes > Bacteria > Actinomycetota > Streptomyces)
The steps and any description are KEGG's general ones. This genome's genes are matched to them by orthology.
Class: Metabolism > Metabolism of cofactors and vitamins

## Coenzyme A biosynthesis, pantothenate => CoA (module M00120, complete in this genome)
Step 1: Pantothenate => D-4'-Phosphopantothenate. ATP + Pantothenate <=> ADP + D-4'-Phosphopantothenate (R03018, EC 2.7.1.33). Catalysed by type I pantothenate kinase: coaA (MMF93_19935); type III pantothenate kinase: MMF93_18640.
Step 2: D-4'-Phosphopantothenate => (R)-4'-Phosphopantothenoyl-L-cysteine. CTP + D-4'-Phosphopantothenate + L-Cysteine <=> CMP + Diphosphate + (R)-4'-Phosphopantothenoyl-L-cysteine (R04231, EC 6.3.2.5). Catalysed by phosphopantothenoylcysteine decarboxylase / phosphopantothenate---cysteine ligase: coaBC (MMF93_05045).
Step 3: (R)-4'-Phosphopantothenoyl-L-cysteine => Pantetheine 4'-phosphate. (R)-4'-Phosphopantothenoyl-L-cysteine <=> Pantetheine 4'-phosphate + CO2 (R03269, EC 4.1.1.36). Catalysed by phosphopantothenoylcysteine decarboxylase / phosphopantothenate---cysteine ligase: coaBC.
Step 4: Pantetheine 4'-phosphate <=> Dephospho-CoA. ATP + Pantetheine 4'-phosphate <=> Diphosphate + Dephospho-CoA (R03035, EC 2.7.7.3). Catalysed by pantetheine-phosphate adenylyltransferase: coaD (MMF93_24320).
Step 5: Dephospho-CoA => CoA. ATP + Dephospho-CoA <=> ADP + CoA (R00130, EC 2.7.1.24). Catalysed by dephospho-CoA kinase: coaE (MMF93_07785).

## Pantothenate biosynthesis, valine/L-aspartate => pantothenate (module M00119, partly present)
Step 1: L-Valine <=> 3-Methyl-2-oxobutanoic acid. L-Valine + 2-Oxoglutarate <=> 3-Methyl-2-oxobutanoic acid + L-Glutamate (R01214, EC 2.6.1.42). Catalysed by branched-chain amino acid aminotransferase: MMF93_24100, MMF93_32185, MMF93_02745, MMF93_05370.
Step 2: 3-Methyl-2-oxobutanoic acid => 2-Dehydropantoate. 5,10-Methylenetetrahydrofolate + 3-Methyl-2-oxobutanoic acid + H2O <=> Tetrahydrofolate + 2-Dehydropantoate (R01226, EC 2.1.2.11). Catalysed by 3-methyl-2-oxobutanoate hydroxymethyltransferase: panB (MMF93_09460).
Step 3: 2-Dehydropantoate <=> (R)-Pantoate. Reaction R02472. No gene is listed for this step.
Step 4: New starting compound: L-Aspartate => beta-Alanine. L-Aspartate <=> beta-Alanine + CO2 (R00489, EC 4.1.1.11). Catalysed by aspartate 1-decarboxylase: MMF93_19680.
Step 5: (R)-Pantoate + beta-Alanine => Pantothenate. ATP + (R)-Pantoate + beta-Alanine <=> AMP + Diphosphate + Pantothenate (R02473, EC 6.3.2.1). Catalysed by pantoate--beta-alanine ligase: panC (MMF93_18625).

## Further reactions
- 3-Aminopropanal => beta-Alanine. 3-Aminopropanal + NAD+ + H2O <=> beta-Alanine + NADH + H+ (R00904, EC 1.2.1.3). Catalysed by aldehyde dehydrogenase (NAD+): MMF93_06640, MMF93_10115, MMF93_18480, MMF93_20855.
- CoA + Apo-[acyl-carrier protein] => Acyl-carrier protein + Adenosine 3',5'-bisphosphate. CoA + Apo-[acyl-carrier protein] <=> Adenosine 3',5'-bisphosphate + Acyl-carrier protein (R01625, EC 2.7.8.7, 2.7.8.-). Catalysed by holo-[acyl-carrier protein] synthase: MMF93_19945; 4'-phosphopantetheinyl transferase: MMF93_23630, MMF93_27415, MMF93_27630.
- Pyruvate => (S)-2-Acetolactate. (S)-2-Acetolactate + CO2 <=> 2 Pyruvate (R00226, EC 2.2.1.6). Catalysed by acetolactate synthase I/II/III large subunit: MMF93_24060, MMF93_01865; acetolactate synthase I/III small subunit: ilvN (MMF93_24065).
- (S)-2-Acetolactate => (R)-2,3-Dihydroxy-3-methylbutanoate. (R)-2,3-Dihydroxy-3-methylbutanoate + NADP+ <=> (S)-2-Acetolactate + NADPH + H+ (R04439, EC 1.1.1.86). Catalysed by ketol-acid reductoisomerase: ilvC (MMF93_24070).
- (R)-2,3-Dihydroxy-3-methylbutanoate => 3-Methyl-2-oxobutanoic acid. (R)-2,3-Dihydroxy-3-methylbutanoate <=> 3-Methyl-2-oxobutanoic acid + H2O (R04441, EC 4.2.1.9). Catalysed by dihydroxy-acid dehydratase: ilvD (MMF93_18740).
- 5,6-Dihydrouracil => 3-Ureidopropionate. 5,6-Dihydrouracil + H2O <=> 3-Ureidopropionate (R02269, EC 3.5.2.2). Catalysed by dihydropyrimidinase: hydA (MMF93_27205).
- 3-Ureidopropionate => beta-Alanine. 3-Ureidopropionate + H2O <=> beta-Alanine + CO2 + Ammonia (R00905, EC 3.5.1.6). Catalysed by beta-ureidopropionase: MMF93_27195; beta-ureidopropionase / N-carbamoyl-L-amino-acid hydrolase: MMF93_13485.
- Pantetheine => Pantetheine 4'-phosphate. ATP + Pantetheine <=> ADP + Pantetheine 4'-phosphate (R02971, EC 2.7.1.33). Catalysed by type I pantothenate kinase: coaA; type III pantothenate kinase: MMF93_18640.
- N-((R)-Pantothenoyl)-L-cysteine => (R)-4'-Phosphopantothenoyl-L-cysteine. ATP + N-((R)-Pantothenoyl)-L-cysteine <=> ADP + (R)-4'-Phosphopantothenoyl-L-cysteine (R04391, EC 2.7.1.33). Catalysed by type I pantothenate kinase: coaA; type III pantothenate kinase: MMF93_18640.

## Modules complete in this genome
- Valine/isoleucine biosynthesis, pyruvate => valine / 2-oxobutanoate => isoleucine (M00019)
- Coenzyme A biosynthesis, pantothenate => CoA (M00120)
